EMBL GEMs Pantoea rwandensis ND04: Cofactor and Prosthetic Group Biosynthesis
Organism: Pantoea rwandensis ND04
168 reactions and 172 genes.
The model file names no subsystems; reactions are grouped by the subsystem or pathway that their identifiers have in BiGG, VMH, KEGG or MetaCyc, so a group may be only a fragment of its pathway.

1. 4-amino-4-deoxychorismate synthase (ADCS), EC 2.6.1.85
   Chorismate + L-Glutamine -> 4-amino-4-deoxychorismate + L-Glutamate  (cytosol)
   Genes: WP_038644298.1 and WP_038650062.1

2. 4-aminobenzoate synthase (ADCL), EC 4.1.3.38
   4-amino-4-deoxychorismate -> 4-Aminobenzoate + H+ + Pyruvate  (cytosol)
   Genes: WP_038647591.1 or WP_038647593.1

3. Dihydropteroate synthase (DHPS2), EC 2.5.1.15
   4-Aminobenzoate + 6-hydroxymethyl-dihydropterin pyrophosphate -> Dihydropteroate + Diphosphate  (cytosol)
   Genes: WP_034826536.1

4. Dihydrofolate synthase (DHFS), EC 6.3.2.17
   ATP + Dihydropteroate + L-Glutamate -> ADP + 7,8-Dihydrofolate + H+ + Phosphate  (cytosol)
   Genes: WP_038645695.1

5. Dihydrofolate reductase (DHFR), EC 1.5.1.3
   7,8-Dihydrofolate + H+ + NADPH <-> NADP+ + 5,6,7,8-Tetrahydrofolate  (cytosol)
   Genes: WP_038649129.1

6. 1-deoxy-D-xylulose 5-phosphate synthase (DXPS), EC 2.2.1.7
   Glyceraldehyde 3-phosphate + H+ + Pyruvate -> CO2 + 1-deoxy-D-xylulose 5-phosphate  (cytosol)
   Genes: WP_038648591.1

7. 1-deoxy-D-xylulose reductoisomerase (DXPRIi), EC 1.1.1.267
   1-deoxy-D-xylulose 5-phosphate + H+ + NADPH -> 2-C-methyl-D-erythritol 4-phosphate + NADP+  (cytosol)
   Genes: WP_038648927.1

8. 2-C-methyl-D-erythritol 4-phosphate cytidylyltransferase (MEPCT), EC 2.7.7.60
   2-C-methyl-D-erythritol 4-phosphate + CTP + H+ -> 4-(cytidine 5'-diphospho)-2-C-methyl-D-erythritol + Diphosphate  (cytosol)
   Genes: WP_038645166.1

9. 4-(cytidine 5'-diphospho)-2-C-methyl-D-erythritol kinase (CDPMEK), EC 2.7.1.148
   4-(cytidine 5'-diphospho)-2-C-methyl-D-erythritol + ATP -> 2-phospho-4-(cytidine 5'-diphospho)-2-C-methyl-D-erythritol + ADP + H+  (cytosol)
   Genes: WP_038646434.1

10. 2-C-methyl-D-erythritol 2,4-cyclodiphosphate synthase (MECDPS), EC 4.6.1.12
   2-phospho-4-(cytidine 5'-diphospho)-2-C-methyl-D-erythritol -> 2-C-methyl-D-erythritol 2,4-cyclodiphosphate + CMP  (cytosol)
   Genes: WP_038649909.1

11. 2C-methyl-D-erythritol 2,4 cyclodiphosphate dehydratase (MECDPDH2)
   2-C-methyl-D-erythritol 2,4-cyclodiphosphate + NADH -> 1-hydroxy-2-methyl-2-(E)-butenyl 4-diphosphate + H2O + NAD+  (cytosol)
   Genes: WP_034825671.1

12. 1-hydroxy-2-methyl-2-(E)-butenyl 4-diphosphate reductase (dmpp) (DMPPS), EC 1.17.1.2
   H+ + 1-hydroxy-2-methyl-2-(E)-butenyl 4-diphosphate + NADH -> Dimethylallyl diphosphate + H2O + NAD+  (cytosol)
   Genes: WP_034820570.1 or WP_034826097.1

13. Dimethylallyltranstransferase (DMATT), EC 2.5.1.1
   Dimethylallyl diphosphate + Isopentenyl diphosphate -> Geranyl diphosphate + Diphosphate  (cytosol)
   Genes: WP_038648588.1

14. Geranyltranstransferase (GRTT), EC 2.5.1.10
   Geranyl diphosphate + Isopentenyl diphosphate -> Farnesyl diphosphate + Diphosphate  (cytosol)
   Genes: WP_038648588.1

15. Heme O synthase (HEMEOS), EC 2.5.1.-
   Farnesyl diphosphate + H2O + Protoheme -> Heme O + Diphosphate  (cytosol)
   Genes: WP_034828090.1

16. Octaprenyl pyrophosphate synthase (OCTDPS), EC 2.5.1.90
   Farnesyl diphosphate + 5 Isopentenyl diphosphate -> All-trans-Octaprenyl diphosphate + 5 Diphosphate  (cytosol)
   Genes: WP_038649473.1

17. 1,4-dihydroxy-2-naphthoate octaprenyltransferase (DHNAOT)
   1,4-Dihydroxy-2-naphthoate + All-trans-Octaprenyl diphosphate -> 2-Demethylmenaquinone 8 + CO2 + H+ + Diphosphate  (cytosol)

18. S-adenosylmethione:2-demethylmenaquinone methyltransferase (AMMQT8_2)
   2-Demethylmenaquinone 8 + S-Adenosyl-L-methionine -> S-Adenosyl-L-homocysteine + H+ + Menaquinone 8  (cytosol)
   Genes: WP_034823742.1 or WP_038643778.1 or WP_038647210.1

19. L-aspartate oxidase (ASPO4)
   L-Aspartate + Menaquinone 8 -> H+ + Iminoaspartate + Menaquinol 8  (cytosol)
   Genes: WP_038645347.1

20. Quinolinate synthase (QULNS), EC 2.5.1.72
   Dihydroxyacetone phosphate + Iminoaspartate -> 2 H2O + Phosphate + Quinolinate  (cytosol)
   Genes: WP_038648170.1

21. Nicotinate-nucleotide diphosphorylase (carboxylating) (NNDPR), EC 2.4.2.19
   2 H+ + 5-Phospho-alpha-D-ribose 1-diphosphate + Quinolinate -> CO2 + Nicotinate D-ribonucleotide + Diphosphate  (cytosol)
   Genes: WP_038649048.1

22. Hydroxybenzoate octaprenyltransferase (HBZOPT), EC 2.5.1.39
   4-Hydroxybenzoate + All-trans-Octaprenyl diphosphate -> 3-Octaprenyl-4-hydroxybenzoate + Diphosphate  (cytosol)
   Genes: WP_038643643.1

23. Octaprenyl-hydroxybenzoate decarboxylase (OPHBDC), EC 4.1.1.98
   3-Octaprenyl-4-hydroxybenzoate + H+ -> 2-Octaprenylphenol + CO2  (cytosol)
   Genes: WP_038643769.1 or WP_038645698.1 or (WP_038643769.1 and WP_038645698.1)

24. 2-Octaprenylphenol hydroxylase (OPHHX)
   2-Octaprenylphenol + 0.5 O2 -> 2-Octaprenyl-6-hydroxyphenol  (cytosol)
   Genes: WP_038643776.1

25. Undecaprenyl diphosphate synthase (UDCPDPS), EC 2.5.1, 2.5.1.31, 2.5.1.
   Farnesyl diphosphate + 8 Isopentenyl diphosphate -> 8 Diphosphate + Undecaprenyl diphosphate  (cytosol)
   Genes: WP_034829480.1

26. Isopentenyl-diphosphate D-isomerase (IPDDI), EC 5.3.3.2
   Isopentenyl diphosphate <-> Dimethylallyl diphosphate  (cytosol)
   Genes: WP_038645719.1 or WP_038648030.1

27. 1-hydroxy-2-methyl-2-(E)-butenyl 4-diphosphate reductase (ipdp) (IPDPS), EC 1.17.1.2
   H+ + 1-hydroxy-2-methyl-2-(E)-butenyl 4-diphosphate + NADH -> H2O + Isopentenyl diphosphate + NAD+  (cytosol)
   Genes: WP_034820570.1 or WP_034826097.1

28. 2C-methyl-D-erythritol 2,4 cyclodiphosphate dehydratase (MECDPDH5)
   2-C-methyl-D-erythritol 2,4-cyclodiphosphate + 2 Flavodoxin reduced + H+ -> 2 Flavodoxin semi oxidized + 1-hydroxy-2-methyl-2-(E)-butenyl 4-diphosphate + H2O  (cytosol)
   Genes: (WP_034825671.1 and WP_034829111.1) or (WP_034825671.1 and WP_038645015.1)

29. Pyridoxine 5'-phosphate synthase (PDX5PS)
   1-deoxy-D-xylulose 5-phosphate + NAD+ + O-Phospho-4-hydroxy-L-threonine -> CO2 + H+ + 2 H2O + NADH + Pyridoxine 5'-phosphate + Phosphate  (cytosol)
   Genes: WP_034829583.1 or (WP_034825624.1 and WP_038649123.1)

30. Pyridoxine 5'-phosphate oxidase (PDX5POi), EC 1.4.3.5
   O2 + Pyridoxine 5'-phosphate -> Hydrogen peroxide + Pyridoxal 5'-phosphate  (cytosol)
   Genes: WP_038647258.1 or WP_071845584.1

31. D-alanine transaminase (ALATA_D2)
   D-Alanine + Pyridoxal 5'-phosphate -> Pyridoxamine 5'-phosphate + Pyruvate  (cytosol)
   Genes: WP_038645384.1 or WP_038647855.1 or (WP_038645384.1 and WP_038647855.1)

32. Hypothetical enyme (HYPOE), EC 3.1.3.74
   H2O + Pyridoxamine 5'-phosphate -> Phosphate + Pyridoxamine  (cytosol)
   Genes: WP_034829095.1

33. Pyridoxamine kinase (PYDAMK), EC 2.7.1.35
   ATP + Pyridoxamine -> ADP + H+ + Pyridoxamine 5'-phosphate  (cytosol)
   Genes: WP_038647254.1

34. Pyridoxamine 5'-phosphate oxidase (PYAM5PO), EC 1.4.3.5
   H2O + O2 + Pyridoxamine 5'-phosphate -> Hydrogen peroxide + Ammonium + Pyridoxal 5'-phosphate  (cytosol)
   Genes: WP_038647258.1 or WP_071845584.1

35. Alanine transaminase (ALATA_L2)
   L-Alanine + Pyridoxal 5'-phosphate -> Pyridoxamine 5'-phosphate + Pyruvate  (cytosol)
   Genes: WP_038645384.1 or WP_038647855.1 or (WP_038645384.1 and WP_038647855.1)

36. Pyridoxal 5-phosphate phosphatase (PYDXPP), EC 3.1.3.74
   H2O + Pyridoxal 5'-phosphate -> Phosphate + Pyridoxal  (cytosol)
   Genes: WP_034829095.1 or WP_038643786.1 or WP_038648127.1 or WP_038648545.1

37. Pyridoxal kinase (PYDXK), EC 2.7.1.35
   ATP + Pyridoxal -> ADP + H+ + Pyridoxal 5'-phosphate  (cytosol)
   Genes: WP_038647254.1

38. Pyridoxine 5-phosphate phosphatase (PDXPP), EC 3.1.3.74
   H2O + Pyridoxine 5'-phosphate -> Phosphate + Pyridoxine  (cytosol)
   Genes: WP_034829095.1 or WP_038648127.1

39. Pyridoxine kinase (PYDXNK), EC 2.7.1.35
   ATP + Pyridoxine -> ADP + H+ + Pyridoxine 5'-phosphate  (cytosol)
   Genes: WP_038647254.1

40. Thiazole phosphate synthesis (THZPSN)
   ATP + L-Cysteine + 1-deoxy-D-xylulose 5-phosphate + L-Tyrosine -> 4-Methyl-5-(2-phosphoethyl)-thiazole + L-Alanine + AMP + CO2 + H+ + H2O + Diphosphate + 4-Hydroxy-benzyl alcohol  (cytosol)
   Genes: WP_034831036.1 or (WP_034825483.1 and WP_038644521.1 and WP_038645282.1 and WP_038645285.1 and WP_038645558.1 and WP_038647439.1)

41. Thiamine-phosphate diphosphorylase (TMPPP), EC 2.5.1.3
   2-Methyl-4-amino-5-hydroxymethylpyrimidine diphosphate + 4-Methyl-5-(2-phosphoethyl)-thiazole + H+ -> Diphosphate + Thiamin monophosphate  (cytosol)
   Genes: WP_038643747.1

42. Thiamine-phosphate kinase (TMPK), EC 2.7.4.16
   ATP + Thiamin monophosphate -> ADP + Thiamine diphosphate  (cytosol)
   Genes: WP_034831036.1 or WP_038648586.1

43. Thiamin pyrophosphatase (TDP), EC 3.6.1.15
   H2O + Thiamine diphosphate -> H+ + Phosphate + Thiamin monophosphate  (cytosol)
   Genes: WP_038647540.1

44. Gamma-glutamylcysteine synthetase (GLUCYS), EC 6.3.2.2
   ATP + L-Cysteine + L-Glutamate -> ADP + Gamma-L-Glutamyl-L-cysteine + H+ + Phosphate  (cytosol)
   Genes: WP_038645236.1

45. Glutathione synthetase (GTHS), EC 6.3.2.3
   ATP + Gamma-L-Glutamyl-L-cysteine + Glycine -> ADP + Reduced glutathione + H+ + Phosphate  (cytosol)
   Genes: WP_038644912.1

46. Formaldehyde glutathione ligase (spontaneous) (FALGTHLs), EC 4.4.1.22
   Formaldehyde + Reduced glutathione <-> Hydroxymethylglutathione  (cytosol)
   Genes: none (spontaneous)

47. Formaldehyde dehydrogenase (FALDH2), EC 1.1.1, 1.1.1.284
   Hydroxymethylglutathione + NAD+ <-> S-Formylglutathione + H+ + NADH  (cytosol)
   Genes: WP_038645848.1

48. S-Formylglutathione hydralase (SFGTHi), EC 3.1.2.12
   S-Formylglutathione + H2O -> Formate + Reduced glutathione + H+  (cytosol)
   Genes: WP_038645846.1

49. Glutathione oxidoreductase (GTHOr), EC 1.8.1.7
   Oxidized glutathione + H+ + NADPH <-> 2 Reduced glutathione + NADP+  (cytosol)
   Genes: WP_038644226.1

50. Glutamyl-tRNA synthetase (GLUTRS), EC 6.1.1.24
   ATP + L-Glutamate + TRNA (Glu) -> AMP + L-Glutamyl-tRNA(Glu) + Diphosphate  (cytosol)
   Genes: WP_038645590.1 or WP_038648985.1

51. Glutamyl-tRNA reductase (GLUTRR), EC 1.2.1.70
   L-Glutamyl-tRNA(Glu) + H+ + NADPH -> L-Glutamate 1-semialdehyde + NADP+ + TRNA (Glu)  (cytosol)
   Genes: WP_038646436.1

52. Glutamate-1-semialdehyde aminotransferase (G1SAT), EC 5.4.3.8
   L-Glutamate 1-semialdehyde <-> 5-Amino-4-oxopentanoate  (cytosol)
   Genes: WP_038648963.1

53. Porphobilinogen synthase (PPBNGS), EC 4.2.1.24
   2 5-Amino-4-oxopentanoate -> H+ + 2 H2O + Porphobilinogen  (cytosol)
   Genes: WP_034819746.1

54. Hydroxymethylbilane synthase (HMBS), EC 4.3.1.8
   H2O + 4 Porphobilinogen -> Hydroxymethylbilane + 4 Ammonium  (cytosol)
   Genes: WP_038649739.1

55. Uroporphyrinogen-III synthase (UPP3S), EC 4.2.1.75
   Hydroxymethylbilane -> H2O + Uroporphyrinogen III  (cytosol)
   Genes: WP_038643801.1

56. Uroporphyrinogen methyltransferase (UPP3MT), EC 2.1.1.107
   2 S-Adenosyl-L-methionine + Uroporphyrinogen III -> 2 S-Adenosyl-L-homocysteine + Dihydrosirohydrochlorin + H+  (cytosol)
   Genes: WP_034827857.1 or WP_038644288.1 or WP_038645158.1

57. Sirohydrochlorin dehydrogenase (NAD) (SHCHD2), EC 1.3.1.76
   Dihydrosirohydrochlorin + NAD+ -> H+ + NADH + Sirohydrochlorin  (cytosol)
   Genes: WP_038644288.1 or WP_038645158.1

58. Sirohydrochlorin ferrochelatase (SHCHF), EC 4.99.1.4
   Fe2+ + Sirohydrochlorin -> 3 H+ + Siroheme  (cytosol)
   Genes: WP_038644288.1 or WP_038645158.1

59. Uroporphyrinogen decarboxylase (uroporphyrinogen III) (UPPDC1), EC 4.1.1.37
   4 H+ + Uroporphyrinogen III -> 4 CO2 + Coproporphyrinogen III  (cytosol)
   Genes: WP_034828917.1

60. Coproporphyrinogen oxidase (O2 required) (CPPPGO), EC 1.3.3.3
   Coproporphyrinogen III + 2 H+ + O2 -> 2 CO2 + 2 H2O + Protoporphyrinogen IX  (cytosol)
   Genes: WP_038645546.1 or WP_038649575.1

61. Protoporphyrinogen oxidase (aerobic) (PPPGO), EC 1.3.3.4
   1.5 O2 + Protoporphyrinogen IX -> 3 H2O + Protoporphyrin  (cytosol)
   Genes: WP_038643763.1 or WP_052059395.1

62. Ferrochelatase (FCLT), EC 4.99.1.1
   Fe2+ + Protoporphyrin -> 2 H+ + Protoheme  (cytosol)
   Genes: WP_034828187.1

63. Protoporphyrinogen oxidase (anaerobic) (PPPGO3), EC 1.3.3.4
   3 Fumarate + Protoporphyrinogen IX -> Protoporphyrin + 3 Succinate  (cytosol)
   Genes: WP_038643763.1

64. Oxygen Independent coproporphyrinogen-III oxidase (CPPPGO2), EC 1.3.99.22
   2 S-Adenosyl-L-methionine + Coproporphyrinogen III -> 2 CO2 + 2 5'-Deoxyadenosine + 2 L-Methionine + Protoporphyrinogen IX  (cytosol)
   Genes: WP_038644006.1 or WP_038644900.1 or WP_038649575.1

65. 5'-deoxyadenosine nuclosidase (5DOAN)
   5'-Deoxyadenosine + H2O -> 5'-deoxyribose + Adenine  (cytosol)
   Genes: WP_038648956.1

66. O-Phospho-4-hydroxy-L-threonine:2-oxoglutarate aminotransferase (OHPBAT), EC 2.6.1.52
   L-Glutamate + 2-Oxo-3-hydroxy-4-phosphobutanoate <-> 2-Oxoglutarate + O-Phospho-4-hydroxy-L-threonine  (cytosol)
   Genes: WP_038647825.1

67. 4-Hydroxy-L-threonine synthase (4HTHRS), EC 4.2.3.1
   H2O + O-Phospho-4-hydroxy-L-threonine -> 4-Hydroxy-L-threonine + Phosphate  (cytosol)
   Genes: WP_038649165.1

68. 4-Hydroxy-L-threonine kinase (4HTHRK), EC 2.7.1
   4-Hydroxy-L-threonine + ATP -> ADP + H+ + O-Phospho-4-hydroxy-L-threonine  (cytosol)
   Genes: WP_038650267.1

69. S-adenosylmethione:2-demthylmenaquinole methyltransferase (menaquinone 8) (AMMQLT8), EC 2.1.1.163
   2-Demethylmenaquinol 8 + S-Adenosyl-L-methionine -> S-Adenosyl-L-homocysteine + H+ + Menaquinol 8  (cytosol)
   Genes: WP_038643778.1

70. 4-amino-2-methyl-5-phosphomethylpyrimidine synthetase (AMPMS)
   5-amino-1-(5-phospho-D-ribosyl)imidazole + H2O -> 4-Amino-2-methyl-5-phosphomethylpyrimidine + 2 Formate + 4 H+  (cytosol)
   Genes: WP_038643745.1

71. Phosphomethylpyrimidine kinase (PMPK), EC 2.7.4.7
   4-Amino-2-methyl-5-phosphomethylpyrimidine + ATP -> 2-Methyl-4-amino-5-hydroxymethylpyrimidine diphosphate + ADP  (cytosol)
   Genes: WP_038645887.1

72. 2-Methyl-4-amino-5-hydroxymethylpyrimidine diphosphatase (2MAHMP)
   2-Methyl-4-amino-5-hydroxymethylpyrimidine diphosphate + H2O -> 4-Amino-2-methyl-5-phosphomethylpyrimidine + H+ + Phosphate  (cytosol)
   Genes: WP_038647540.1 or WP_038648545.1

73. 4-amino-2-methyl-5-phosphomethylpyrimidine synthetase (AMPMS2)
   5-amino-1-(5-phospho-D-ribosyl)imidazole + H2O + NAD+ -> 4-Amino-2-methyl-5-phosphomethylpyrimidine + 2 Formate + 3 H+ + NADH  (cytosol)
   Genes: WP_038643745.1

74. Aspartate 1-decarboxylase (ASP1DC), EC 4.1.1.15
   L-Aspartate + H+ -> Beta-Alanine + CO2  (cytosol)
   Genes: WP_038648996.1

75. Pantothenate synthase (PANTS), EC 6.3.2.1
   Beta-Alanine + ATP + (R)-Pantoate -> AMP + H+ + (R)-Pantothenate + Diphosphate  (cytosol)
   Genes: WP_038648994.1

76. Pantothenate kinase (PNTK), EC 2.7.1.33
   ATP + (R)-Pantothenate -> D-4'-Phosphopantothenate + ADP + H+  (cytosol)
   Genes: WP_038643760.1 or WP_038644305.1

77. Phosphopantothenate-cysteine ligase (PPNCL2), EC 6.3.2.5
   D-4'-Phosphopantothenate + CTP + L-Cysteine -> N-((R)-4-Phosphopantothenoyl)-L-cysteine + CMP + H+ + Diphosphate  (cytosol)
   Genes: WP_038644036.1

78. Phosphopantothenoylcysteine decarboxylase (PPCDC), EC 4.1.1.36
   N-((R)-4-Phosphopantothenoyl)-L-cysteine + H+ -> CO2 + Pantetheine 4'-phosphate  (cytosol)
   Genes: WP_038644036.1

79. Pantetheine-phosphate adenylyltransferase (PTPATi), EC 2.7.7.3
   ATP + H+ + Pantetheine 4'-phosphate -> Dephospho-CoA + Diphosphate  (cytosol)
   Genes: WP_038644042.1

80. Dephospho-CoA kinase (DPCOAK), EC 2.7.1.24
   ATP + Dephospho-CoA -> ADP + CoA + H+  (cytosol)
   Genes: WP_038649058.1

81. L-aspartate oxidase (ASPO3)
   L-Aspartate + Ubiquinone-8 -> H+ + Iminoaspartate + Ubiquinol-8  (cytosol)
   Genes: WP_038645347.1

82. L-aspartate oxidase (ASPO5), EC 1.5.99
   L-Aspartate + Fumarate -> H+ + Iminoaspartate + Succinate  (cytosol)
   Genes: WP_038645347.1

83. L-aspartate oxidase (ASPO6), EC 1.4.3.16
   L-Aspartate + O2 -> H+ + Hydrogen peroxide + Iminoaspartate  (cytosol)
   Genes: WP_038645347.1

84. Biotin synthase (ala-L producing) (BTS2)
   L-Cysteine + Dethiobiotin -> L-Alanine + Biotin + 2 H+  (cytosol)
   Genes: WP_038648116.1

85. Biotin synthase (BTS3r), EC 2.8.1.6
   Dethiobiotin + 2 Sulfur <-> Biotin + Hydrogen sulfide  (cytosol)

86. Biotin synthase (BTS4), EC 2.8.1.6
   S-Adenosyl-L-methionine + Dethiobiotin + Sulfur -> Biotin + 5'-Deoxyadenosine + H+ + L-Methionine  (cytosol)
   Genes: WP_038648116.1

87. Cobinamide adenyltransferase (CBIAT), EC 2.5.1.17
   ATP + Cobinamide + H+ <-> Adenosyl cobinamide + Inorganic triphosphate  (cytosol)
   Genes: WP_038646685.1

88. Cob(I)alamin adenosyltransferase (CBLAT), EC 2.5.1.17
   ATP + Cob(I)alamin + H+ <-> Adenosylcobalamin + Inorganic triphosphate  (cytosol)
   Genes: WP_038646685.1

89. Cobinamide adenyltransferase (CBIAT_DELETE)
   ATP + Cobinamide + H2O -> Adenosyl cobinamide + Phosphate + Diphosphate  (cytosol)
   Genes: WP_038646685.1

90. Cob(I)alamin adenosyltransferase (CBLAT_DELETE), EC 2.5.1.17
   ATP + Cob(I)alamin + H2O -> Adenosylcobalamin + Phosphate + Diphosphate  (cytosol)
   Genes: WP_038646685.1

91. Chorismate pyruvate lyase (CHRPL), EC 4.1.3.40
   Chorismate -> 4-Hydroxybenzoate + Pyruvate  (cytosol)
   Genes: WP_038643645.1

92. Cyclic pyranopterin monophosphate synthase (CPMPS), EC 4.1.99.18
   GTP + H2O -> Cyclic pyranopterin monophosphate + Diphosphate  (cytosol)
   Genes: WP_038648103.1 and WP_038650214.1

93. Molybdopterin synthase (MPTS)
   Cyclic pyranopterin monophosphate + Cu2+ + 2 MoaD Protein with thiocarboxylate -> 5 H+ + 2 MoaD Protein with carboxylate + Molybdopterin  (cytosol)
   Genes: WP_038648098.1 and WP_038648100.1

94. Molybdopterin synthase sulfurylase (MPTSS)
   ATP + H+ + MoaD Protein with carboxylate -> MoaD Protein with bound AMP + Diphosphate  (cytosol)
   Genes: WP_038647919.1

95. MoaD sulfuration (nadh, assumed) (MOADSUx)
   IscS with bound sulfur + MoaD Protein with bound AMP + NADH -> AMP + IscS sulfur acceptor protein + MoaD Protein with thiocarboxylate + NAD+  (cytosol)
   Genes: WP_038645395.1 and WP_038648100.1

96. ISC Cysteine desulfuration (ICYSDS)
   L-Cysteine + IscS sulfur acceptor protein -> L-Alanine + IscS with bound sulfur  (cytosol)
   Genes: WP_038645395.1

97. Molybdopterin adenylyltransferase (MPTAT), EC 2.7.7.75
   ATP + H+ + Molybdopterin -> Adenylated molybdopterin + Diphosphate  (cytosol)
   Genes: WP_038648106.1 or WP_038649159.1

98. Bis-molybdenum cofactor synthase (BMOCOS)
   Molybdenum cofactor + Adenylated molybdopterin -> AMP + Bis-molybdenum cofactor + Cu2+  (cytosol)
   Genes: WP_038647917.1

99. Bis-molybdopterin guanine dinucleotide synthase (single GDP) (BMOGDS1)
   Bis-molybdenum cofactor + GTP + H+ -> Bis-molybdopterin mono-guanine dinucleotide + Diphosphate  (cytosol)
   Genes: WP_038643996.1 or (WP_038643994.1 and WP_038643996.1)

100. Bis-molybdopterin guanine dinucleotide synthase (BMOGDS2)
   Bis-molybdopterin mono-guanine dinucleotide + GTP + H+ -> Bis-molybdopterin guanine dinucleotide + Diphosphate  (cytosol)
   Genes: WP_038643996.1 or (WP_038643994.1 and WP_038643996.1)

101. Molybdenum cofactor synthase (MOCOS)
   2 H+ + Molybdate + Adenylated molybdopterin -> AMP + Cu2+ + H2O + Molybdenum cofactor  (cytosol)
   Genes: WP_038647917.1

102. 3,4-Dihydroxy-2-butanone-4-phosphate synthase (DB4PS), EC 4.1.99.12
   D-Ribulose 5-phosphate -> 3,4-dihydroxy-2-butanone 4-phosphate + Formate + H+  (cytosol)
   Genes: WP_034828370.1

103. Riboflavin synthase (RBFSa), EC 2.5.1.78
   4-(1-D-Ribitylamino)-5-aminouracil + 3,4-dihydroxy-2-butanone 4-phosphate -> 6,7-Dimethyl-8-(1-D-ribityl)lumazine + 2 H2O + Phosphate  (cytosol)
   Genes: WP_034821656.1

104. Riboflavin synthase (RBFSb), EC 2.5.1.9
   2 6,7-Dimethyl-8-(1-D-ribityl)lumazine -> 4-(1-D-Ribitylamino)-5-aminouracil + Riboflavin  (cytosol)
   Genes: WP_038648599.1

105. Flavin reductase (FLVR), EC 1.5.1.41
   H+ + NADPH + Riboflavin -> NADP+ + Reduced riboflavin  (cytosol)
   Genes: WP_038643768.1 or (WP_034823019.1 and WP_038645151.1)

106. Flavin reductase (NAD) (FLVRx), EC 1.5.1.41
   H+ + NADH + Riboflavin -> NAD+ + Reduced riboflavin  (cytosol)
   Genes: WP_038643768.1

107. Riboflavin kinase (RBFK), EC 2.7.1.26
   ATP + Riboflavin -> ADP + FMN + H+  (cytosol)
   Genes: WP_034826105.1 or WP_038643960.1

108. FMN adenylyltransferase (FMNAT), EC 2.7.7.2
   ATP + FMN + H+ -> FAD + Diphosphate  (cytosol)
   Genes: WP_034826105.1

109. FMN reductase (FMNRx), EC 1.5.1.42
   FMN + H+ + NADH -> Reduced FMN + NAD+  (cytosol)
   Genes: WP_038643768.1 or WP_038647475.1 or WP_038647780.1

110. FMN reductase (FMNRx2), EC 1.5.1.39
   FMN + H+ + NADPH -> Reduced FMN + NADP+  (cytosol)
   Genes: WP_038643768.1 or WP_038647780.1 or (WP_034823019.1 and WP_038645151.1)

111. 2,3-dihydroxybenzoylserine hydrolase (DHBSH)
   2,3-dihydroxybenzoylserine + H2O -> 2,3-Dihydroxybenzoate + L-Serine  (cytosol)

112. 2,3-dihydro-2,3-dihydroxybenzoate dehydrogenase (DHBD), EC 1.3.1.28
   2,3-Dihydro-2,3-dihydroxybenzoate + NAD+ <-> 2,3-Dihydroxybenzoate + H+ + NADH  (cytosol)
   Genes: WP_038649461.1

113. 2,3-dihydroxybenzoate adenylate synthase (DHBS), EC 2.7.7.58
   2,3-Dihydroxybenzoate + ATP + H+ -> (2,3-Dihydroxybenzoyl)adenylate + Diphosphate  (cytosol)
   Genes: WP_038649456.1

114. Enterochelin synthase (ENTCS)
   3 (2,3-Dihydroxybenzoyl)adenylate + 3 L-seryl-AMP -> 6 AMP + Enterochelin + 9 H+  (cytosol)
   Genes: WP_038645800.1

115. Enterochelin synthase (ENTCS_1)
   3 (2,3-Dihydroxybenzoyl)adenylate + 3 L-seryl-AMP -> 6 AMP + Enterochelin + 6 H+  (cytosol)
   Genes: WP_038645800.1

116. 2,3-dihydroxybenzoate adenylate synthase (DHBSr), EC 2.7.7.58
   2,3-Dihydroxybenzoate + ATP -> (2,3-Dihydroxybenzoyl)adenylate + Diphosphate  (cytosol)
   Genes: WP_038649456.1

117. (L-seryl)adenylate synthase (SERASr)
   ATP + H+ + L-Serine <-> Diphosphate + L-seryl-AMP  (cytosol)
   Genes: WP_038649437.1

118. 1,4-dihydroxy-2-napthoyl-CoA synthase (DHNCOAS)
   H+ + O-Succinylbenzoyl-CoA -> 1,4-dihydroxy-2-napthoyl-CoA + H2O  (cytosol)

119. 1,4-dihydroxy-2-napthoyl-CoA thioesterase (DHNCOAT)
   1,4-dihydroxy-2-napthoyl-CoA + H2O -> CoA + 1,4-Dihydroxy-2-naphthoate + H+  (cytosol)
   Genes: WP_038648188.1

120. 1-Deoxy-D-xylulose kinase (DXYLK), EC 2.7.1
   ATP + 1-deoxy-D-xylulose -> ADP + 1-deoxy-D-xylulose 5-phosphate + H+  (cytosol)
   Genes: WP_038643910.1

121. Erythrose 4-phosphate dehydrogenase (E4PD), EC 1.2.1.72
   D-Erythrose 4-phosphate + H2O + NAD+ <-> 4-Phospho-D-erythronate + 2 H+ + NADH  (cytosol)
   Genes: WP_034828788.1 or WP_038644970.1 or WP_038646408.1

122. Erythronate 4-phosphate (4per) dehydrogenase (PERD), EC 1.1.1.290
   4-Phospho-D-erythronate + NAD+ <-> H+ + NADH + 2-Oxo-3-hydroxy-4-phosphobutanoate  (cytosol)
   Genes: WP_038645691.1

123. FAD reductase (FADRx), EC 1.5.1.45
   FAD + H+ + NADH -> FADH2 + NAD+  (cytosol)
   Genes: WP_034830017.1 or WP_038643768.1 or WP_038645885.1

124. FAD reductase (FADRx2), EC 1.5.1.45
   FAD + H+ + NADPH -> FADH2 + NADP+  (cytosol)
   Genes: WP_034823019.1 and WP_038645151.1

125. Fe(III) reduction (FE3Ri)
   FADH2 + 2 Fe3+ -> FAD + 2 Fe2+ + 2 H+  (cytosol)
   Genes: WP_038643768.1

126. SUF [2Fe-2S] Synthesis II (S2FE2SS2)
   ATP + FADH2 + 2 Fe2+ + H2O + SufBCD with bound [2Fe-2S] cluster + 2 SufSE with bound sulfur -> ADP + FAD + 7 H+ + Phosphate + SufBCD with two bound [2Fe-2S] clusters + 2 SufSE sulfur acceptor complex  (cytosol)

127. SUF [4Fe-4S] Reduction (S4FE4SR)
   FADH2 + 2 H+ + SufBCD with two bound [2Fe-2S] clusters -> FAD + SufBCD with bound [4Fe-4S] cluster  (cytosol)
   Genes: WP_034821684.1 and WP_038647308.1 and WP_038647310.1

128. SUF [4Fe-4S] Transfer (S4FE4ST)
   4 H+ + SufBCD with bound [4Fe-4S] cluster -> [4Fe-4S] iron-sulfur cluster + SufBCD scaffold complex  (cytosol)
   Genes: WP_034821684.1 and WP_038647308.1 and WP_038647310.1 and WP_038647312.1

129. Lipoate synthase (LIPOS)
   [4Fe-4S] iron-sulfur cluster + 2 S-Adenosyl-L-methionine + H+ + NAD+ + Octanoate (protein bound) -> [2Fe-2S] iron-sulfur cluster + 2 5'-Deoxyadenosine + 2 Fe2+ + Lipoate (protein bound) + 2 L-Methionine + NADH  (cytosol)
   Genes: WP_038648336.1

130. Biotin synthase (BTS5)
   [2Fe-2S] iron-sulfur cluster + S-Adenosyl-L-methionine + Dethiobiotin -> [2Fe-1S] desulfurated iron-sulfur cluster + Biotin + 5'-Deoxyadenosine + H+ + L-Methionine  (cytosol)
   Genes: WP_038648116.1

131. SUF [2Fe-2S] regeneration (S2FE2SR)
   [2Fe-1S] desulfurated iron-sulfur cluster + ATP + H2O + SufBCD scaffold complex + SufSE with bound sulfur -> ADP + 5 H+ + Phosphate + SufBCD with bound [2Fe-2S] cluster + SufSE sulfur acceptor complex  (cytosol)
   Genes: WP_034821684.1 and WP_038647304.1 and WP_038647306.1 and WP_038647308.1 and WP_038647310.1

132. SUF [2Fe-2S] Transfer (S2FE2ST)
   4 H+ + SufBCD with bound [2Fe-2S] cluster -> [2Fe-2S] iron-sulfur cluster + SufBCD scaffold complex  (cytosol)
   Genes: WP_034821684.1 and WP_038647308.1 and WP_038647310.1 and WP_038647312.1

133. SUF Cysteine desulfuration (SCYSDS)
   L-Cysteine + SufSE sulfur acceptor complex -> L-Alanine + SufSE with bound sulfur  (cytosol)
   Genes: WP_038647304.1 and WP_038647306.1

134. GDP diphosphokinase (GDPDPK), EC 2.7.6.5
   ATP + GDP -> AMP + H+ + Guanosine 3',5'-bis(diphosphate)  (cytosol)
   Genes: WP_034823050.1 or WP_038644020.1

135. Guanosine-3',5'-bis(diphosphate) 3'-diphosphatase (PPGPPDP), EC 3.1.7.2
   H2O + Guanosine 3',5'-bis(diphosphate) -> GDP + Diphosphate  (cytosol)
   Genes: WP_038643854.1 or WP_038644020.1

136. Glutathione hydralase (periplasmic) (GTHRDHpp), EC 3.4.19, 3.4.19.13
   Reduced glutathione + H2O -> Cys-Gly + L-Glutamate  (periplasm)
   Genes: WP_038643670.1

137. GTP cyclohydrolase I (GTPCI), EC 3.5.4.16
   GTP + H2O -> 2-Amino-4-hydroxy-6-(erythro-1,2,3-trihydroxypropyl)dihydropteridine triphosphate + Formate + H+  (cytosol)
   Genes: WP_038645856.1

138. Dihydroneopterin triphosphate pyrophosphatase (DNTPPA), EC 3.6.1.67
   2-Amino-4-hydroxy-6-(erythro-1,2,3-trihydroxypropyl)dihydropteridine triphosphate + H2O -> Dihydroneopterin monophosphate + H+ + Diphosphate  (cytosol)
   Genes: WP_034823115.1 or WP_034829661.1 or WP_038643789.1 or WP_038646505.1

139. Dihydroneopterin monophosphate dephosphorylase (DNMPPA), EC 3.6.1.-
   Dihydroneopterin monophosphate + H2O -> Dihydroneopterin + Phosphate  (cytosol)
   Genes: WP_034823115.1 or WP_038643789.1 or WP_038646403.1

140. Dihydroneopterin aldolase reversible (DHNPA2r), EC 4.1.2.25
   Dihydroneopterin <-> 6-hydroxymethyl dihydropterin + Glycolaldehyde  (cytosol)
   Genes: WP_034828354.1

141. 6-hydroxymethyl-dihydropterin pyrophosphokinase (HPPK2), EC 2.7.6.3
   6-hydroxymethyl dihydropterin + ATP -> 6-hydroxymethyl-dihydropterin pyrophosphate + AMP + H+  (cytosol)
   Genes: WP_038648988.1

142. GTP cyclohydrolase II (25drapp) (GTPCII2), EC 3.5.4.25
   GTP + 3 H2O -> 2,5-Diamino-6-(ribosylamino)-4-(3H)-pyrimidinone 5'-phosphate + Formate + 2 H+ + Diphosphate  (cytosol)
   Genes: WP_034821474.1

143. Diaminohydroxyphosphoribosylaminopryrimidine deaminase (25drapp) (DHPPDA2), EC 3.5.4.26
   2,5-Diamino-6-(ribosylamino)-4-(3H)-pyrimidinone 5'-phosphate + H+ + H2O -> 5-Amino-6-(5'-phosphoribosylamino)uracil + Ammonium  (cytosol)
   Genes: WP_038648601.1

144. 5-amino-6-(5-phosphoribosylamino)uracil reductase (APRAUR), EC 1.1.1.193
   5-Amino-6-(5'-phosphoribosylamino)uracil + H+ + NADPH -> 5-Amino-6-(5'-phosphoribitylamino)uracil + NADP+  (cytosol)
   Genes: WP_038648601.1

145. Pyrimidine phosphatase (PMDPHT), EC 3.1.3.-
   5-Amino-6-(5'-phosphoribitylamino)uracil + H2O -> 4-(1-D-Ribitylamino)-5-aminouracil + Phosphate  (cytosol)
   Genes: WP_038643725.1

146. GTP diphosphokinase (GTPDPK), EC 2.7.6.5
   ATP + GTP -> AMP + Guanosine 3'-diphosphate 5'-triphosphate + H+  (cytosol)
   Genes: WP_034823050.1 or WP_038643854.1

147. Guanosine 3'-diphosphate 5'-triphosphate 3'-diphosphatase (GDPTPDP), EC 3.1.7.2
   Guanosine 3'-diphosphate 5'-triphosphate + H2O -> GTP + Diphosphate  (cytosol)
   Genes: WP_038644020.1

148. Guanosine-5'-triphosphate,3'-diphosphate diphosphatase (GTPDPDP), EC 3.6.1.40
   Guanosine 3'-diphosphate 5'-triphosphate + H2O -> H+ + Phosphate + Guanosine 3',5'-bis(diphosphate)  (cytosol)
   Genes: WP_038643815.1 or WP_038645449.1

149. Hydroxyethylthiazole kinase (HETZK), EC 2.7.1.50
   4-Methyl-5-(2-hydroxyethyl)-thiazole + ATP -> 4-Methyl-5-(2-phosphoethyl)-thiazole + ADP + H+  (cytosol)
   Genes: WP_038645885.1

150. Hydroxymethylpyrimidine kinase (ATP) (HMPK1), EC 2.7.1.49
   4-Amino-5-hydroxymethyl-2-methylpyrimidine + ATP -> 4-Amino-2-methyl-5-phosphomethylpyrimidine + ADP + H+  (cytosol)
   Genes: WP_038645577.1 or WP_038645887.1 or WP_038647254.1

151. Isochorismate synthase (ICHORS), EC 5.4.4.2
   Chorismate <-> Isochorismate  (cytosol)
   Genes: WP_038649453.1

152. Isochorismatase (ICHORT), EC 3.3.2.1
   H2O + Isochorismate -> 2,3-Dihydro-2,3-dihydroxybenzoate + Pyruvate  (cytosol)
   Genes: WP_038649458.1

153. Lipoate-ATP adenylate transferase (LIPATPT), EC 2.7.7.63
   ATP + Lipoate -> Lipoyl-AMP + Diphosphate  (cytosol)
   Genes: WP_038647045.1

154. Lipoyl-adenylate protein ligase (LIPAMPL)
   Lipoyl-AMP -> AMP + Lipoate (protein bound)  (cytosol)
   Genes: WP_038647045.1

155. Lipoyl(octanoyl) transferase (LIPOCT)
   H+ + Octanoyl-ACP (n-C8:0ACP) -> Acyl carrier protein + Octanoate (protein bound)  (cytosol)
   Genes: WP_038648333.1

156. 3-methyl-2-oxobutanoate hydroxymethyltransferase (MOHMT), EC 2.1.2.11
   3-Methyl-2-oxobutanoate + H2O + 5,10-Methylenetetrahydrofolate -> 2-Dehydropantoate + 5,6,7,8-Tetrahydrofolate  (cytosol)
   Genes: WP_038648991.1

157. 2-dehydropantoate 2-reductase (DPR), EC 1.1.1.169
   2-Dehydropantoate + H+ + NADPH -> NADP+ + (R)-Pantoate  (cytosol)
   Genes: WP_038644132.1 or WP_038646067.1 or WP_038648581.1

158. NAD diphosphatase (NADDP), EC 3.6.1.9
   H2O + NAD+ -> AMP + 2 H+ + NMN  (cytosol)
   Genes: WP_038643741.1 or WP_038645581.1

159. Nicotinamide-nucleotide adenylyltransferase (NMNAT), EC 2.7.7.18
   ATP + H+ + NMN -> NAD+ + Diphosphate  (cytosol)
   Genes: WP_038648312.1 or WP_038649223.1

160. NAD kinase (NADK), EC 2.7.1.23
   ATP + NAD+ -> ADP + H+ + NADP+  (cytosol)
   Genes: WP_034825588.1

161. NAD nucleosidase (NADN), EC 3.5.1.-
   H2O + NAD+ -> ADPribose + H+ + Nicotinamide  (cytosol)

162. Nicotinamidase (NNAM), EC 3.5.1.19
   H2O + Nicotinamide -> Nicotinate + Ammonium  (cytosol)
   Genes: WP_034828795.1 or WP_038644235.1 or WP_038647165.1

163. Nicotinic acid mononucleotide pyrophosphorylase (NAMNPP), EC 6.3.4.21
   ATP + H2O + Nicotinate + 5-Phospho-alpha-D-ribose 1-diphosphate -> ADP + Nicotinate D-ribonucleotide + Phosphate + Diphosphate  (cytosol)
   Genes: WP_081946739.1

164. NAD synthase (nh3) (NADS1), EC 6.3.1.5
   ATP + Deamino-NAD+ + Ammonium -> AMP + H+ + NAD+ + Diphosphate  (cytosol)
   Genes: WP_038647362.1

165. Nmn hydrolysis (NMNR), EC 3.1.3.5
   H2O + NMN -> Phosphate + N Ribosylnicotinamide C11H15N2O5  (extracellular space)
   Genes: WP_034823019.1 or WP_034823022.1

166. Octanoate non-lipoylated apo domain ligase (OCTNLL)
   ATP + H+ + Octanoate (n-C8:0) -> AMP + Octanoate (protein bound) + Diphosphate  (cytosol)
   Genes: WP_038647045.1

167. Ribosylnicotinamide kinase (RNMK), EC 2.7.1.22
   ATP + N Ribosylnicotinamide C11H15N2O5 -> ADP + H+ + NMN  (cytosol)
   Genes: WP_038649223.1

168. Thiamine kinase (TMK), EC 2.7.1.89
   ATP + Thiamin -> ADP + H+ + Thiamin monophosphate  (cytosol)
   Genes: WP_038647570.1

Genes: WP_038647540.1, WP_038648545.1, WP_038650267.1, WP_038649165.1, WP_038648956.1, WP_038647591.1, WP_038647593.1, WP_038644298.1, WP_038650062.1, WP_038645384.1, WP_038647855.1, WP_038643778.1, WP_034823742.1, WP_038647210.1, WP_038643745.1, WP_038648601.1, WP_038648996.1, WP_038645347.1, WP_038647917.1, WP_038643996.1, WP_038643994.1, WP_038648116.1, WP_038646685.1, WP_038646434.1, WP_038643645.1, WP_038648103.1, WP_038650214.1, WP_038645546.1, WP_038649575.1, WP_038644006.1, WP_038644900.1, WP_034828370.1, WP_038649461.1, WP_038649456.1, WP_038649129.1, WP_038645695.1, WP_038648188.1, WP_034828354.1, WP_034826536.1, WP_038648588.1, WP_034820570.1, WP_034826097.1, WP_034823115.1, WP_038643789.1, WP_038646403.1, WP_034829661.1, WP_038646505.1, WP_038649058.1, WP_038644132.1, WP_038646067.1, WP_038648581.1, WP_038648927.1, WP_038648591.1, WP_038643910.1, WP_034828788.1, WP_038644970.1, WP_038646408.1, WP_038645800.1, WP_034830017.1, WP_038643768.1, WP_038645885.1, WP_034823019.1, WP_038645151.1, WP_038645848.1, WP_034828187.1, WP_034826105.1, WP_038647475.1, WP_038647780.1, WP_038648963.1, WP_034823050.1, WP_038644020.1, WP_038645236.1, WP_038646436.1, WP_038645590.1, WP_038648985.1, WP_038644226.1, WP_038643670.1, WP_038644912.1, WP_038645856.1, WP_034821474.1, WP_038643815.1, WP_038645449.1, WP_038643854.1, WP_038643643.1, WP_034828090.1, WP_038649739.1, WP_038645577.1, WP_038645887.1, WP_038647254.1, WP_038648988.1, WP_034829095.1, WP_038649453.1, WP_038649458.1, WP_038645395.1, WP_038645719.1, WP_038648030.1, WP_038647045.1, WP_038648333.1, WP_038648336.1, WP_034825671.1, WP_034829111.1, WP_038645015.1, WP_038649909.1, WP_038645166.1, WP_038648100.1, WP_038648991.1, WP_038648106.1, WP_038649159.1, WP_038648098.1, WP_038647919.1, WP_038643741.1, WP_038645581.1, WP_034825588.1, WP_038647362.1, WP_081946739.1, WP_038648312.1, WP_038649223.1, WP_034823022.1, WP_034828795.1, WP_038644235.1, WP_038647165.1, WP_038649048.1, WP_038649473.1, WP_038647825.1, WP_038643769.1, WP_038645698.1, WP_038643776.1, WP_038648994.1, WP_038647258.1, WP_071845584.1, WP_034829583.1, WP_034825624.1, WP_038649123.1, WP_038648127.1, WP_038645691.1, WP_038643725.1, WP_038643760.1, WP_038644305.1, WP_034819746.1, WP_038644036.1, WP_038643763.1, WP_052059395.1, WP_038644042.1, WP_038643786.1, WP_038648170.1, WP_038643960.1, WP_034821656.1, WP_038648599.1, WP_034821684.1, WP_038647304.1, WP_038647306.1, WP_038647308.1, WP_038647310.1, WP_038647312.1, WP_038649437.1, WP_038645846.1, WP_038644288.1, WP_038645158.1, WP_034831036.1, WP_034825483.1, WP_038644521.1, WP_038645282.1, WP_038645285.1, WP_038645558.1, WP_038647439.1, WP_038647570.1, WP_038648586.1, WP_038643747.1, WP_034829480.1, WP_034827857.1, WP_038643801.1, WP_034828917.1